# Fatty acid biosynthesis - Phyllobacterium zundukense
KEGG pathway pht00061
Organism: Phyllobacterium zundukense (Prokaryotes > Bacteria > Alphaproteobacteria > Phyllobacterium)
The steps and any description are KEGG's general ones. This genome's genes are matched to them by orthology.
Class: Metabolism > Lipid metabolism

Fatty acid biosynthesis, elongation (module M00083, complete in this genome):
Step 1: Acetyl-[acyl-carrier protein] + Malonyl-[acyl-carrier protein] => Acetoacetyl-[acp]. Acetyl-[acyl-carrier protein] + Malonyl-[acyl-carrier protein] <=> Acetoacetyl-[acp] + CO2 + Acyl-carrier protein (R04355, EC 2.3.1.179, 2.3.1.41). Catalysed by 3-oxoacyl-[acyl-carrier-protein] synthase I: BLM14_15695; 3-oxoacyl-[acyl-carrier-protein] synthase II: BLM14_05670, BLM14_05675, BLM14_11330.
Step 2: Acetoacetyl-[acp] <=> (3R)-3-Hydroxybutanoyl-[acyl-carrier protein]. (3R)-3-Hydroxybutanoyl-[acyl-carrier protein] + NADP+ <=> Acetoacetyl-[acp] + NADPH + H+ (R04533, EC 1.1.1.100). Catalysed by 3-oxoacyl-[acyl-carrier protein] reductase: BLM14_00050, BLM14_03495, BLM14_11340, fabG (BLM14_14345), BLM14_18040, BLM14_18085, BLM14_22105, BLM14_25600, BLM14_26730.
Step 3: (3R)-3-Hydroxybutanoyl-[acyl-carrier protein] <=> But-2-enoyl-[acyl-carrier protein]. (3R)-3-Hydroxybutanoyl-[acyl-carrier protein] <=> But-2-enoyl-[acyl-carrier protein] + H2O (R04428, EC 4.2.1.59). Catalysed by 3-hydroxyacyl-[acyl-carrier protein] dehydratase / trans-2-decenoyl-[acyl-carrier protein] isomerase: BLM14_15690; 3-hydroxyacyl-[acyl-carrier-protein] dehydratase: BLM14_08250.
Step 4: But-2-enoyl-[acyl-carrier protein] <=> Butyryl-[acp]. Butyryl-[acp] + NAD+ <=> But-2-enoyl-[acyl-carrier protein] + NADH + H+ (R04429, EC 1.3.1.9). Catalysed by enoyl-[acyl-carrier protein] reductase I: BLM14_13245, BLM14_15700. Alternatively: Butyryl-[acp] + NADP+ <=> But-2-enoyl-[acyl-carrier protein] + NADPH + H+ (R04430, EC 1.3.1.10). Catalysed by enoyl-[acyl-carrier protein] reductase I: BLM14_13245, BLM14_15700.
Step 5: Butyryl-[acp] + Malonyl-[acyl-carrier protein] => 3-Oxohexanoyl-[acp]. Butyryl-[acp] + Malonyl-[acyl-carrier protein] <=> 3-Oxohexanoyl-[acp] + CO2 + Acyl-carrier protein (R04952, EC 2.3.1.179, 2.3.1.41). Catalysed by 3-oxoacyl-[acyl-carrier-protein] synthase I: BLM14_15695; 3-oxoacyl-[acyl-carrier-protein] synthase II: BLM14_05670, BLM14_05675, BLM14_11330.
Step 6: 3-Oxohexanoyl-[acp] <=> (3R)-3-Hydroxyhexanoyl-[acyl-carrier protein]. (3R)-3-Hydroxyhexanoyl-[acyl-carrier protein] + NADP+ <=> 3-Oxohexanoyl-[acp] + NADPH + H+ (R04953, EC 1.1.1.100). Catalysed by 3-oxoacyl-[acyl-carrier protein] reductase: BLM14_00050, BLM14_03495, BLM14_11340, fabG, BLM14_18040, BLM14_18085, BLM14_22105, BLM14_25600, BLM14_26730.
Step 7: (3R)-3-Hydroxyhexanoyl-[acyl-carrier protein] <=> trans-Hex-2-enoyl-[acp]. (3R)-3-Hydroxyhexanoyl-[acyl-carrier protein] <=> trans-Hex-2-enoyl-[acp] + H2O (R04954, EC 4.2.1.59). Catalysed by 3-hydroxyacyl-[acyl-carrier protein] dehydratase / trans-2-decenoyl-[acyl-carrier protein] isomerase: BLM14_15690; 3-hydroxyacyl-[acyl-carrier-protein] dehydratase: BLM14_08250.
Step 8: trans-Hex-2-enoyl-[acp] <=> Hexanoyl-[acp]. Hexanoyl-[acp] + NAD+ <=> trans-Hex-2-enoyl-[acp] + NADH + H+ (R04955, EC 1.3.1.9). Catalysed by enoyl-[acyl-carrier protein] reductase I: BLM14_13245, BLM14_15700. Alternatively: Hexanoyl-[acp] + NADP+ <=> trans-Hex-2-enoyl-[acp] + NADPH + H+ (R04956, EC 1.3.1.10). Catalysed by enoyl-[acyl-carrier protein] reductase I: BLM14_13245, BLM14_15700.
Step 9: Hexanoyl-[acp] + Malonyl-[acyl-carrier protein] => 3-Oxooctanoyl-[acp]. Hexanoyl-[acp] + Malonyl-[acyl-carrier protein] <=> 3-Oxooctanoyl-[acp] + CO2 + Acyl-carrier protein (R04957, EC 2.3.1.179, 2.3.1.41). Catalysed by 3-oxoacyl-[acyl-carrier-protein] synthase I: BLM14_15695; 3-oxoacyl-[acyl-carrier-protein] synthase II: BLM14_05670, BLM14_05675, BLM14_11330.
Step 10: 3-Oxooctanoyl-[acp] <=> (3R)-3-Hydroxyoctanoyl-[acyl-carrier protein]. (3R)-3-Hydroxyoctanoyl-[acyl-carrier protein] + NADP+ <=> 3-Oxooctanoyl-[acp] + NADPH + H+ (R04536, EC 1.1.1.100). Catalysed by 3-oxoacyl-[acyl-carrier protein] reductase: BLM14_00050, BLM14_03495, BLM14_11340, fabG, BLM14_18040, BLM14_18085, BLM14_22105, BLM14_25600, BLM14_26730.
Step 11: (3R)-3-Hydroxyoctanoyl-[acyl-carrier protein] <=> trans-Oct-2-enoyl-[acp]. (3R)-3-Hydroxyoctanoyl-[acyl-carrier protein] <=> trans-Oct-2-enoyl-[acp] + H2O (R04537, EC 4.2.1.59). Catalysed by 3-hydroxyacyl-[acyl-carrier protein] dehydratase / trans-2-decenoyl-[acyl-carrier protein] isomerase: BLM14_15690; 3-hydroxyacyl-[acyl-carrier-protein] dehydratase: BLM14_08250.
Step 12: trans-Oct-2-enoyl-[acp] <=> Octanoyl-[acp]. Octanoyl-[acp] + NAD+ <=> trans-Oct-2-enoyl-[acp] + NADH + H+ (R04958, EC 1.3.1.9). Catalysed by enoyl-[acyl-carrier protein] reductase I: BLM14_13245, BLM14_15700. Alternatively: Octanoyl-[acp] + NADP+ <=> trans-Oct-2-enoyl-[acp] + NADPH + H+ (R04959, EC 1.3.1.10). Catalysed by enoyl-[acyl-carrier protein] reductase I: BLM14_13245, BLM14_15700.
Step 13: Octanoyl-[acp] + Malonyl-[acyl-carrier protein] => 3-Oxodecanoyl-[acp]. Octanoyl-[acp] + Malonyl-[acyl-carrier protein] <=> 3-Oxodecanoyl-[acp] + CO2 + Acyl-carrier protein (R04960, EC 2.3.1.179, 2.3.1.41). Catalysed by 3-oxoacyl-[acyl-carrier-protein] synthase I: BLM14_15695; 3-oxoacyl-[acyl-carrier-protein] synthase II: BLM14_05670, BLM14_05675, BLM14_11330.
Step 14: 3-Oxodecanoyl-[acp] <=> (3R)-3-Hydroxydecanoyl-[acyl-carrier protein]. (3R)-3-Hydroxydecanoyl-[acyl-carrier protein] + NADP+ <=> 3-Oxodecanoyl-[acp] + NADPH (R04534, EC 1.1.1.100). Catalysed by 3-oxoacyl-[acyl-carrier protein] reductase: BLM14_00050, BLM14_03495, BLM14_11340, fabG, BLM14_18040, BLM14_18085, BLM14_22105, BLM14_25600, BLM14_26730.
Step 15: (3R)-3-Hydroxydecanoyl-[acyl-carrier protein] <=> trans-Dec-2-enoyl-[acp]. (3R)-3-Hydroxydecanoyl-[acyl-carrier protein] <=> trans-Dec-2-enoyl-[acp] + H2O (R04535, EC 4.2.1.59). Catalysed by 3-hydroxyacyl-[acyl-carrier protein] dehydratase / trans-2-decenoyl-[acyl-carrier protein] isomerase: BLM14_15690; 3-hydroxyacyl-[acyl-carrier-protein] dehydratase: BLM14_08250.
Step 16: trans-Dec-2-enoyl-[acp] <=> Decanoyl-[acp]. Decanoyl-[acp] + NAD+ <=> trans-Dec-2-enoyl-[acp] + NADH + H+ (R04961, EC 1.3.1.9). Catalysed by enoyl-[acyl-carrier protein] reductase I: BLM14_13245, BLM14_15700. Alternatively: Decanoyl-[acp] + NADP+ <=> trans-Dec-2-enoyl-[acp] + NADPH + H+ (R04962, EC 1.3.1.10). Catalysed by enoyl-[acyl-carrier protein] reductase I: BLM14_13245, BLM14_15700.
Step 17: Decanoyl-[acp] + Malonyl-[acyl-carrier protein] => 3-Oxododecanoyl-[acp]. Decanoyl-[acp] + Malonyl-[acyl-carrier protein] <=> 3-Oxododecanoyl-[acp] + CO2 + Acyl-carrier protein (R04963, EC 2.3.1.179, 2.3.1.41). Catalysed by 3-oxoacyl-[acyl-carrier-protein] synthase I: BLM14_15695; 3-oxoacyl-[acyl-carrier-protein] synthase II: BLM14_05670, BLM14_05675, BLM14_11330.
Step 18: 3-Oxododecanoyl-[acp] <=> (3R)-3-Hydroxydodecanoyl-[acyl-carrier protein]. (3R)-3-Hydroxydodecanoyl-[acyl-carrier protein] + NADP+ <=> 3-Oxododecanoyl-[acp] + NADPH + H+ (R04964, EC 1.1.1.100). Catalysed by 3-oxoacyl-[acyl-carrier protein] reductase: BLM14_00050, BLM14_03495, BLM14_11340, fabG, BLM14_18040, BLM14_18085, BLM14_22105, BLM14_25600, BLM14_26730.
Step 19: (3R)-3-Hydroxydodecanoyl-[acyl-carrier protein] <=> trans-Dodec-2-enoyl-[acp]. (3R)-3-Hydroxydodecanoyl-[acyl-carrier protein] <=> trans-Dodec-2-enoyl-[acp] + H2O (R04965, EC 4.2.1.59). Catalysed by 3-hydroxyacyl-[acyl-carrier protein] dehydratase / trans-2-decenoyl-[acyl-carrier protein] isomerase: BLM14_15690; 3-hydroxyacyl-[acyl-carrier-protein] dehydratase: BLM14_08250.
Step 20: trans-Dodec-2-enoyl-[acp] <=> Dodecanoyl-[acyl-carrier protein]. Dodecanoyl-[acyl-carrier protein] + NAD+ <=> trans-Dodec-2-enoyl-[acp] + NADH + H+ (R04724, EC 1.3.1.9). Catalysed by enoyl-[acyl-carrier protein] reductase I: BLM14_13245, BLM14_15700. Alternatively: Dodecanoyl-[acyl-carrier protein] + NADP+ <=> trans-Dodec-2-enoyl-[acp] + NADPH + H+ (R04725, EC 1.3.1.10). Catalysed by enoyl-[acyl-carrier protein] reductase I: BLM14_13245, BLM14_15700.
Step 21: Dodecanoyl-[acyl-carrier protein] + Malonyl-[acyl-carrier protein] => 3-Oxotetradecanoyl-[acp]. Dodecanoyl-[acyl-carrier protein] + Malonyl-[acyl-carrier protein] <=> 3-Oxotetradecanoyl-[acp] + CO2 + Acyl-carrier protein (R04726, EC 2.3.1.179, 2.3.1.41). Catalysed by 3-oxoacyl-[acyl-carrier-protein] synthase I: BLM14_15695; 3-oxoacyl-[acyl-carrier-protein] synthase II: BLM14_05670, BLM14_05675, BLM14_11330.
Step 22: 3-Oxotetradecanoyl-[acp] <=> (3R)-3-Hydroxytetradecanoyl-[acyl-carrier protein]. (3R)-3-Hydroxytetradecanoyl-[acyl-carrier protein] + NADP+ <=> 3-Oxotetradecanoyl-[acp] + NADPH + H+ (R04566, EC 1.1.1.100). Catalysed by 3-oxoacyl-[acyl-carrier protein] reductase: BLM14_00050, BLM14_03495, BLM14_11340, fabG, BLM14_18040, BLM14_18085, BLM14_22105, BLM14_25600, BLM14_26730.
Step 23: (3R)-3-Hydroxytetradecanoyl-[acyl-carrier protein] <=> trans-Tetradec-2-enoyl-[acp]. (3R)-3-Hydroxytetradecanoyl-[acyl-carrier protein] <=> trans-Tetradec-2-enoyl-[acp] + H2O (R04568, EC 4.2.1.59). Catalysed by 3-hydroxyacyl-[acyl-carrier protein] dehydratase / trans-2-decenoyl-[acyl-carrier protein] isomerase: BLM14_15690; 3-hydroxyacyl-[acyl-carrier-protein] dehydratase: BLM14_08250.
Step 24: trans-Tetradec-2-enoyl-[acp] <=> Tetradecanoyl-[acp]. Tetradecanoyl-[acp] + NAD+ <=> trans-Tetradec-2-enoyl-[acp] + NADH + H+ (R04966, EC 1.3.1.9). Catalysed by enoyl-[acyl-carrier protein] reductase I: BLM14_13245, BLM14_15700. Alternatively: Tetradecanoyl-[acp] + NADP+ <=> trans-Tetradec-2-enoyl-[acp] + NADPH + H+ (R04967, EC 1.3.1.10). Catalysed by enoyl-[acyl-carrier protein] reductase I: BLM14_13245, BLM14_15700.
Step 25: Tetradecanoyl-[acp] + Malonyl-[acyl-carrier protein] => 3-Oxohexadecanoyl-[acp]. Tetradecanoyl-[acp] + Malonyl-[acyl-carrier protein] <=> 3-Oxohexadecanoyl-[acp] + CO2 + Acyl-carrier protein (R04968, EC 2.3.1.179, 2.3.1.41). Catalysed by 3-oxoacyl-[acyl-carrier-protein] synthase I: BLM14_15695; 3-oxoacyl-[acyl-carrier-protein] synthase II: BLM14_05670, BLM14_05675, BLM14_11330.
Step 26: 3-Oxohexadecanoyl-[acp] <=> (3R)-3-Hydroxypalmitoyl-[acyl-carrier protein]. (3R)-3-Hydroxypalmitoyl-[acyl-carrier protein] + NADP+ <=> 3-Oxohexadecanoyl-[acp] + NADPH + H+ (R04543, EC 1.1.1.100). Catalysed by 3-oxoacyl-[acyl-carrier protein] reductase: BLM14_00050, BLM14_03495, BLM14_11340, fabG, BLM14_18040, BLM14_18085, BLM14_22105, BLM14_25600, BLM14_26730.
Step 27: (3R)-3-Hydroxypalmitoyl-[acyl-carrier protein] <=> trans-Hexadec-2-enoyl-[acp]. (3R)-3-Hydroxypalmitoyl-[acyl-carrier protein] <=> trans-Hexadec-2-enoyl-[acp] + H2O (R04544, EC 4.2.1.59). Catalysed by 3-hydroxyacyl-[acyl-carrier protein] dehydratase / trans-2-decenoyl-[acyl-carrier protein] isomerase: BLM14_15690; 3-hydroxyacyl-[acyl-carrier-protein] dehydratase: BLM14_08250.
Step 28: trans-Hexadec-2-enoyl-[acp] <=> Hexadecanoyl-[acp]. Hexadecanoyl-[acp] + NAD+ <=> trans-Hexadec-2-enoyl-[acp] + NADH + H+ (R04969, EC 1.3.1.9). Catalysed by enoyl-[acyl-carrier protein] reductase I: BLM14_13245, BLM14_15700. Alternatively: Hexadecanoyl-[acp] + NADP+ <=> trans-Hexadec-2-enoyl-[acp] + NADPH + H+ (R04970, EC 1.3.1.10). Catalysed by enoyl-[acyl-carrier protein] reductase I: BLM14_13245, BLM14_15700.

Fatty acid biosynthesis, initiation (module M00082, complete in this genome):
Step 1: Acetyl-CoA <=> Malonyl-CoA. ATP + Acetyl-CoA + HCO3- <=> ADP + Orthophosphate + Malonyl-CoA (R00742, EC 6.4.1.2). Catalysed by acetyl-CoA carboxylase, biotin carboxylase subunit: BLM14_09845, BLM14_22960; acetyl-CoA carboxylase carboxyl transferase subunit alpha: BLM14_02045; acetyl-CoA carboxylase carboxyl transferase subunit beta: BLM14_18685; acetyl-CoA carboxylase biotin carboxyl carrier protein: BLM14_09840, BLM14_22965.
Step 2: Malonyl-CoA => Malonyl-[acyl-carrier protein]. Malonyl-CoA + Acyl-carrier protein <=> CoA + Malonyl-[acyl-carrier protein] (R01626, EC 2.3.1.39). Catalysed by [acyl-carrier-protein] S-malonyltransferase: BLM14_11345.
Step 3: From the substrate of step 1: Acetyl-CoA => Acetyl-[acyl-carrier protein]. Reaction R01624. No gene is listed for this step.
Step 4: Acetyl-[acyl-carrier protein] + Malonyl-[acyl-carrier protein] => Acetoacetyl-[acp]. Reaction R04355 (BLM14_15695, BLM14_05670, BLM14_05675, BLM14_11330), as in step 1 of module M00083.
  Alternative to steps 3-4: Acetyl-CoA + Malonyl-[acyl-carrier protein] => Acetoacetyl-[acp]. Acetyl-CoA + Malonyl-[acyl-carrier protein] <=> Acetoacetyl-[acp] + CoA + CO2 (R10707, EC 2.3.1.180). Catalysed by 3-oxoacyl-[acyl-carrier-protein] synthase III: BLM14_10815, BLM14_26610, BLM14_27260, BLM14_28445.

Further reactions:
  Hexadecanoic acid => Palmitoyl-CoA. ATP + Hexadecanoic acid + CoA <=> AMP + Palmitoyl-CoA + Diphosphate (R01280, EC 6.2.1.3). Catalysed by long-chain-fatty-acid---CoA ligase: BLM14_16955, BLM14_27730.
  Acyl-[acyl-carrier protein] + Malonyl-[acyl-carrier protein] => 3-Oxoacyl-[acyl-carrier protein]. Acyl-[acyl-carrier protein] + Malonyl-[acyl-carrier protein] <=> 3-Oxoacyl-[acyl-carrier protein] + CO2 + Acyl-carrier protein (R02768, EC 2.3.1.179, 2.3.1.41). Catalysed by 3-oxoacyl-[acyl-carrier-protein] synthase I: BLM14_15695; 3-oxoacyl-[acyl-carrier-protein] synthase II: BLM14_05670, BLM14_05675, BLM14_11330.
  3-Oxoacyl-[acyl-carrier protein] <=> (3R)-3-Hydroxyacyl-[acyl-carrier protein]. (3R)-3-Hydroxyacyl-[acyl-carrier protein] + NADP+ <=> 3-Oxoacyl-[acyl-carrier protein] + NADPH + H+ (R02767, EC 1.1.1.100). Catalysed by 3-oxoacyl-[acyl-carrier protein] reductase: BLM14_00050, BLM14_03495, BLM14_11340, fabG, BLM14_18040, BLM14_18085, BLM14_22105, BLM14_25600, BLM14_26730.
  (3R)-3-Hydroxyacyl-[acyl-carrier protein] <=> trans-2,3-Dehydroacyl-[acyl-carrier protein]. (3R)-3-Hydroxyacyl-[acyl-carrier protein] <=> trans-2,3-Dehydroacyl-[acyl-carrier protein] + H2O (R10208, EC 4.2.1.59). Catalysed by 3-hydroxyacyl-[acyl-carrier protein] dehydratase / trans-2-decenoyl-[acyl-carrier protein] isomerase: BLM14_15690; 3-hydroxyacyl-[acyl-carrier-protein] dehydratase: BLM14_08250.
  trans-2,3-Dehydroacyl-[acyl-carrier protein] <=> Acyl-[acyl-carrier protein]. Acyl-[acyl-carrier protein] + NAD+ <=> trans-2,3-Dehydroacyl-[acyl-carrier protein] + NADH + H+ (R01403, EC 1.3.1.9). Catalysed by enoyl-[acyl-carrier protein] reductase I: BLM14_13245, BLM14_15700.
  trans-2,3-Dehydroacyl-[acyl-carrier protein] <=> Acyl-[acyl-carrier protein]. Acyl-[acyl-carrier protein] + NADP+ <=> trans-2,3-Dehydroacyl-[acyl-carrier protein] + NADPH + H+ (R01404, EC 1.3.1.10). Catalysed by enoyl-[acyl-carrier protein] reductase I: BLM14_13245, BLM14_15700.
  Hexadecanoyl-[acp] + Malonyl-[acyl-carrier protein] => 3-Oxostearoyl-[acp]. Hexadecanoyl-[acp] + Malonyl-[acyl-carrier protein] <=> 3-Oxostearoyl-[acp] + Acyl-carrier protein + CO2 (R07762, EC 2.3.1.179, 2.3.1.41). Catalysed by 3-oxoacyl-[acyl-carrier-protein] synthase I: BLM14_15695; 3-oxoacyl-[acyl-carrier-protein] synthase II: BLM14_05670, BLM14_05675, BLM14_11330.
  3-Oxostearoyl-[acp] <=> (3R)-3-Hydroxyoctadecanoyl-[acyl-carrier protein]. 3-Oxostearoyl-[acp] + NADPH + H+ <=> (3R)-3-Hydroxyoctadecanoyl-[acyl-carrier protein] + NADP+ (R07763, EC 1.1.1.100). Catalysed by 3-oxoacyl-[acyl-carrier protein] reductase: BLM14_00050, BLM14_03495, BLM14_11340, fabG, BLM14_18040, BLM14_18085, BLM14_22105, BLM14_25600, BLM14_26730.
  (3R)-3-Hydroxyoctadecanoyl-[acyl-carrier protein] <=> (2E)-Octadecenoyl-[acp]. (3R)-3-Hydroxyoctadecanoyl-[acyl-carrier protein] <=> (2E)-Octadecenoyl-[acp] + H2O (R07764, EC 2.3.1.-, 4.2.1.-). Catalysed by 3-hydroxyacyl-[acyl-carrier-protein] dehydratase: BLM14_08250.
  (2E)-Octadecenoyl-[acp] <=> Octadecanoyl-[acyl-carrier protein]. (2E)-Octadecenoyl-[acp] + NADH + H+ <=> Octadecanoyl-[acyl-carrier protein] + NAD+ (R07765, EC 1.3.1.9). Catalysed by enoyl-[acyl-carrier protein] reductase I: BLM14_13245, BLM14_15700.
  trans-Dec-2-enoyl-[acp] <=> cis-Dec-3-enoyl-[acp] (R07639, EC 5.3.3.14). Catalysed by 3-hydroxyacyl-[acyl-carrier protein] dehydratase / trans-2-decenoyl-[acyl-carrier protein] isomerase: BLM14_15690.
  Long-chain fatty acid => Long-chain acyl-CoA. ATP + Long-chain fatty acid + CoA <=> AMP + Diphosphate + Long-chain acyl-CoA (R00390, EC 6.2.1.3). Catalysed by long-chain-fatty-acid---CoA ligase: BLM14_16955, BLM14_27730.

Other genes on the map:
  BLM14_11335: acyl carrier protein [K02078]

Modules complete in this genome:
  beta-Oxidation, acyl-CoA synthesis (M00086)
  Fatty acid biosynthesis, initiation (M00082)
  Fatty acid biosynthesis, elongation (M00083)
